Quorum sensing - Mycolicibacter hiberniae
KEGG pathway mhib02024
Organism: Mycolicibacter hiberniae (Prokaryotes > Bacteria > Actinomycetota > Mycolicibacter)
Projected from a reference pathway through KEGG orthologs, so not all of it need apply to this organism.
Class: Cellular Processes > Cellular community - prokaryotes

## Genes
  gadB (MHIB_26530): glutamate decarboxylase [K01580; EC 4.1.1.15]
  aroG (MHIB_11700): phospho-2-dehydro-3-deoxyheptonate aldolase AroG [K01626; EC 2.5.1.54]
  trpE (MHIB_15940): anthranilate synthase component 1 [K01657; EC 4.1.3.27]
  MHIB_00860: acyl-CoA synthetase [K01897; EC 6.2.1.3]
  fadD4 (MHIB_01040): fatty-acid--CoA ligase FadD4 [K01897; EC 6.2.1.3]
  fadD15 (MHIB_11610): long-chain-fatty-acid--CoA ligase FadD15 [K01897; EC 6.2.1.3]
  fadD (MHIB_27080): long-chain acyl-CoA synthetase [K01897; EC 6.2.1.3]
  MHIB_29140: acyl-CoA synthetase [K01897; EC 6.2.1.3]
  MHIB_40960: hypothetical protein [K01897; EC 6.2.1.3]
  MHIB_18150: peptide/nickel transport system substrate-binding protein [K02035]
  secA2 (MHIB_13920): protein translocase subunit SecA 2 [K03070; EC 7.4.2.8]
  secA1 (MHIB_24250): protein translocase subunit SecA 1 [K03070; EC 7.4.2.8]
  secE (MHIB_01760): preprotein translocase subunit SecE [K03073]
  MHIB_17180: preprotein translocase subunit SecG [K03075]
  secY (MHIB_27420): preprotein translocase subunit SecY [K03076]
  ffh (MHIB_20740): signal recognition particle protein [K03106; EC 3.6.5.4]
  ftsY (MHIB_20850): fused signal recognition particle receptor [K03110]
  yajC (MHIB_18180): preprotein translocase subunit YajC [K03210]
  MHIB_36240: YidC/Oxa1 family membrane protein insertase [K03217]
  kdpE (MHIB_05390): two-component system, OmpR family, KDP operon response regulator KdpE [K07667]
  MHIB_32170: CRP/FNR family transcriptional regulator, cyclic AMP receptor protein [K10914]
  ribD_1 (MHIB_17350): bifunctional diaminohydroxyphosphoribosylaminopyrimidine deaminase/5-amino-6-(5-phosphoribosylamino)uracil reductase [K11752; EC 3.5.4.26, 1.1.1.193]
